EMBL GEMs Microbacterium foliorum DSM 12966: Glycine, serine, alanine, and threonine metabolism
Organism: Microbacterium foliorum DSM 12966
3 reactions and 2 genes.
The model file names no subsystems; reactions are grouped by the subsystem or pathway that their identifiers have in BiGG, VMH, KEGG or MetaCyc, so a group may be only a fragment of its pathway.

- L-Homoserine + NAD+ <=> L-Aspartate 4-semialdehyde + H+ + NADH in the cytosol. HSDx (EC 1.1.1.3), encoded by DXT68_RS06570.
- L-Allo-threonine => Acetaldehyde + Glycine in the cytosol. L-allo-Threonine Aldolase (EC 4.1.2.5), encoded by DXT68_RS13605.
- L-Threonine => Acetaldehyde + Glycine in the cytosol. Threonine aldolase (EC 4.1.2.5), encoded by DXT68_RS13605.

Genes: DXT68_RS06570, DXT68_RS13605